Membrane Lipid Metabolism in Tepidibacillus decaturensis Z9
Subsystem of EMBL GEMs Tepidibacillus decaturensis Z9, a genome-scale metabolic model of Tepidibacillus decaturensis Z9. It holds 42 reactions and 13 genes.
The model file names no subsystems; reactions are grouped by the subsystem or pathway that their identifiers have in BiGG, VMH, KEGG or MetaCyc, so a group may be only a fragment of its pathway.

1. Acyl-CoA dehydrogenase (octanoyl-CoA), EC 1.3.99.3
   Flavin adenine dinucleotide oxidized + Octanoyl-CoA (n-C8:0CoA) <=> Flavin adenine dinucleotide reduced + Trans-Oct-2-enoyl-CoA  (cytosol)

2. 3-hydroxyacyl-CoA dehydratase (3-hydroxyoctanoyl-CoA), EC 4.2.1.74
   (S)-3-Hydroxyoctanoyl-CoA <=> H2O + Trans-Oct-2-enoyl-CoA  (cytosol)
   Genes: WP_068725171.1

3. Acyl-CoA dehydrogenase (dodecanoyl-CoA), EC 1.3.99.3
   Dodecanoyl-CoA (n-C12:0CoA) + Flavin adenine dinucleotide oxidized => Trans-Dodec-2-enoyl-CoA + Flavin adenine dinucleotide reduced  (cytosol)

4. 3-hydroxyacyl-CoA dehydratase (3-hydroxydodecanoyl-CoA), EC 4.2.1.74
   (S)-3-Hydroxydodecanoyl-CoA <=> Trans-Dodec-2-enoyl-CoA + H2O  (cytosol)
   Genes: WP_068725171.1

5. 3-cis-2-trans-enoyl-CoA isomerase, EC 5.3.3.8
   Tetradecenoyl-CoA (n-C14:1CoA) <=> Trans-Tetradec-2-enoyl-CoA  (cytosol)
   Genes: WP_068722972.1 or WP_068725171.1

6. 3-hydroxyacyl-CoA dehydratase (3-hydroxytetradecanoyl-CoA), EC 4.2.1.74
   (S)-3-Hydroxytetradecanoyl-CoA <=> H2O + Trans-Tetradec-2-enoyl-CoA  (cytosol)
   Genes: WP_068725171.1

7. 3-cis-2-trans-enoyl-CoA isomerase, EC 5.3.3.8
   Hexadecenoyl-CoA (n-C16:1CoA) <=> Trans-Hexadec-2-enoyl-CoA  (cytosol)
   Genes: WP_068722972.1 or WP_068725171.1

8. 3-hydroxyacyl-CoA dehydratase (3-hydroxyhexadecanoyl-CoA), EC 4.2.1.74
   (S)-3-Hydroxyhexadecanoyl-CoA <=> H2O + Trans-Hexadec-2-enoyl-CoA  (cytosol)
   Genes: WP_068725171.1

9. 3-cis-2-trans-enoyl-CoA isomerase, EC 5.3.3.8
   Octadecenoyl-CoA (n-C18:1CoA) <=> Trans-Octadec-2-enoyl-CoA  (cytosol)
   Genes: WP_068722972.1 or WP_068725171.1

10. 3-hydroxyacyl-CoA dehydratase (3-hydroxyoctadecanoyl-CoA), EC 4.2.1.134
   (S)-3-Hydroxyoctadecanoyl-CoA <=> H2O + Trans-Octadec-2-enoyl-CoA  (cytosol)
   Genes: WP_068725171.1

11. Acetyl-CoA C-acetyltransferase, EC 2.3.1.9
   2 Acetyl-CoA <=> Acetoacetyl-CoA + Coenzyme A  (cytosol)
   Genes: WP_068725162.1

12. 3-hydroxyacyl-CoA dehydrogenase (acetoacetyl-CoA), EC 1.1.1.35
   Acetoacetyl-CoA + H+ + Nicotinamide adenine dinucleotide - reduced <=> (S)-3-Hydroxybutanoyl-CoA + Nicotinamide adenine dinucleotide  (cytosol)
   Genes: WP_068724314.1

13. 3-hydroxyacyl-CoA dehydratase (3-hydroxybutanoyl-CoA), EC 4.2.1.55
   (S)-3-Hydroxybutanoyl-CoA <=> Crotonoyl-CoA + H2O  (cytosol)
   Genes: WP_068725171.1

14. 3-hydroxyacyl-CoA dehydrogenase (acetoacetyl-CoA), EC 1.1.1.35
   (S)-3-Hydroxybutanoyl-CoA + Nicotinamide adenine dinucleotide => Acetoacetyl-CoA + H+ + Nicotinamide adenine dinucleotide - reduced  (cytosol)
   Genes: WP_068722972.1

15. Acetyl-CoA C-acyltransferase (butanoyl-CoA) (r), EC 2.3.1.9
   Acetyl-CoA + Butanoyl-CoA <=> 3-Oxohexanoyl-CoA + Coenzyme A  (cytosol)
   Genes: WP_068725153.1

16. 3-hydroxyacyl-CoA dehydrogenase (3-oxohexanoyl-CoA), EC 1.1.1.35
   3-Oxohexanoyl-CoA + H+ + Nicotinamide adenine dinucleotide - reduced <=> (S)-3-Hydroxyhexanoyl-CoA + Nicotinamide adenine dinucleotide  (cytosol)
   Genes: WP_068724314.1 or WP_068725155.1

17. 3-hydroxyacyl-CoA dehydratase (3-hydroxyhexanoyl-CoA), EC 4.2.1.74
   (S)-3-Hydroxyhexanoyl-CoA <=> H2O + Trans-Hex-2-enoyl-CoA  (cytosol)
   Genes: WP_068725171.1

18. 3-hydroxyacyl-CoA dehydrogenase (3-oxohexanoyl-CoA), EC 1.1.1.35
   (S)-3-Hydroxyhexanoyl-CoA + Nicotinamide adenine dinucleotide => 3-Oxohexanoyl-CoA + H+ + Nicotinamide adenine dinucleotide - reduced  (cytosol)
   Genes: WP_068722972.1

19. Acetyl-CoA C-acyltransferase (hexanoyl-CoA) (r), EC 2.3.1.9
   Acetyl-CoA + Hexanoyl-CoA (n-C6:0CoA) <=> 3-Oxooctanoyl-CoA + Coenzyme A  (cytosol)
   Genes: WP_068725153.1

20. 3-hydroxyacyl-CoA dehydrogenase (3-oxooctanoyl-CoA), EC 1.1.1.35
   3-Oxooctanoyl-CoA + H+ + Nicotinamide adenine dinucleotide - reduced <=> (S)-3-Hydroxyoctanoyl-CoA + Nicotinamide adenine dinucleotide  (cytosol)
   Genes: WP_068724314.1 or WP_068725155.1

21. 3-hydroxyacyl-CoA dehydrogenase (3-oxooctanoyl-CoA), EC 1.1.1.35
   (S)-3-Hydroxyoctanoyl-CoA + Nicotinamide adenine dinucleotide => 3-Oxooctanoyl-CoA + H+ + Nicotinamide adenine dinucleotide - reduced  (cytosol)
   Genes: WP_068722972.1

22. Acetyl-CoA C-acyltransferase (octanoyl-CoA) (r), EC 2.3.1.9
   Acetyl-CoA + Octanoyl-CoA (n-C8:0CoA) <=> 3-Oxodecanoyl-CoA + Coenzyme A  (cytosol)
   Genes: WP_068725153.1

23. 3-hydroxyacyl-CoA dehydrogenase (3-oxodecanoyl-CoA), EC 1.1.1.35
   3-Oxodecanoyl-CoA + H+ + Nicotinamide adenine dinucleotide - reduced <=> (S)-3-Hydroxydecanoyl-CoA + Nicotinamide adenine dinucleotide  (cytosol)
   Genes: WP_068724314.1 or WP_068725155.1

24. 3-hydroxyacyl-CoA dehydratase (3-hydroxydecanoyl-CoA), EC 4.2.1.74
   (S)-3-Hydroxydecanoyl-CoA <=> Trans-Dec-2-enoyl-CoA + H2O  (cytosol)
   Genes: WP_068725171.1

25. 3-hydroxyacyl-CoA dehydrogenase (3-oxodecanoyl-CoA), EC 1.1.1.35
   (S)-3-Hydroxydecanoyl-CoA + Nicotinamide adenine dinucleotide => 3-Oxodecanoyl-CoA + H+ + Nicotinamide adenine dinucleotide - reduced  (cytosol)
   Genes: WP_068722972.1

26. Acetyl-CoA C-acyltransferase (dodecanoyl-CoA) (r), EC 2.3.1.9
   Acetyl-CoA + Dodecanoyl-CoA (n-C12:0CoA) <=> 3-Oxotetradecanoyl-CoA + Coenzyme A  (cytosol)

27. 3-hydroxyacyl-CoA dehydrogenase (3-oxotetradecanoyl-CoA), EC 1.1.1.35
   3-Oxotetradecanoyl-CoA + H+ + Nicotinamide adenine dinucleotide - reduced <=> (S)-3-Hydroxytetradecanoyl-CoA + Nicotinamide adenine dinucleotide  (cytosol)
   Genes: WP_068724314.1 or WP_068725155.1

28. 3-hydroxyacyl-CoA dehydrogenase (3-oxotetradecanoyl-CoA), EC 1.1.1.35
   (S)-3-Hydroxytetradecanoyl-CoA + Nicotinamide adenine dinucleotide => 3-Oxotetradecanoyl-CoA + H+ + Nicotinamide adenine dinucleotide - reduced  (cytosol)
   Genes: WP_068722972.1

29. Acetyl-CoA C-acyltransferase (tetradecanoyl-CoA) (r), EC 2.3.1.9
   Acetyl-CoA + Tetradecanoyl-CoA (n-C14:0CoA) <=> 3-Oxohexadecanoyl-CoA + Coenzyme A  (cytosol)
   Genes: WP_068725153.1

30. 3-hydroxyacyl-CoA dehydrogenase (3-oxohexadecanoyl-CoA), EC 1.1.1.35
   3-Oxohexadecanoyl-CoA + H+ + Nicotinamide adenine dinucleotide - reduced <=> (S)-3-Hydroxyhexadecanoyl-CoA + Nicotinamide adenine dinucleotide  (cytosol)
   Genes: WP_068724314.1 or WP_068725155.1

31. 3-hydroxyacyl-CoA dehydrogenase (3-oxohexadecanoyl-CoA), EC 1.1.1.35
   (S)-3-Hydroxyhexadecanoyl-CoA + Nicotinamide adenine dinucleotide => 3-Oxohexadecanoyl-CoA + H+ + Nicotinamide adenine dinucleotide - reduced  (cytosol)
   Genes: WP_068722972.1

32. Acetyl-CoA acyltransferase (hexadecanoyl-CoA), (r)
   3-Oxooctadecanoyl-CoA + Coenzyme A <=> Acetyl-CoA + Palmitoyl-CoA (n-C16:0CoA)  (cytosol)

33. Acetyl-CoA carboxylase, EC 6.4.1.2
   Acetyl-CoA + ATP + Bicarbonate => ADP + H+ + Malonyl-CoA + Phosphate  (cytosol)
   Genes: WP_068722631.1 and WP_068722633.1 and WP_068723608.1 and WP_068723610.1 and WP_068724337.1

34. Malonyl-CoA-ACP transacylase, EC 2.3.1.86
   Acyl carrier protein + Malonyl-CoA <=> Coenzyme A + Malonyl-[acyl-carrier protein]  (cytosol)

35. Beta-ketoacyl-ACP synthase, EC 2.3.1.86
   Acetyl-ACP + H+ + Malonyl-[acyl-carrier protein] => Acyl carrier protein + Acetoacetyl-ACP + CO2  (cytosol)
   Genes: WP_068724501.1 or WP_068727497.1

36. Acetyl-CoA ACP transacylase, EC 2.3.1.86
   Acyl carrier protein + Acetyl-CoA <=> Acetyl-ACP + Coenzyme A  (cytosol)
   Genes: WP_068724501.1 or WP_068727497.1

37. Beta-ketoacyl-ACP synthase (2), EC 2.3.1.180
   Acetyl-CoA + H+ + Malonyl-[acyl-carrier protein] => Acetoacetyl-ACP + CO2 + Coenzyme A  (cytosol)
   Genes: WP_068724501.1 or WP_068727497.1

38. Malonyl-ACP decarboxylase, EC 4.1.1.87
   H+ + Malonyl-[acyl-carrier protein] => Acetyl-ACP + CO2  (cytosol)
   Genes: WP_068724501.1 or WP_068727497.1

39. 3-hydroxyacyl-CoA dehydrogenase (3-oxododecanoyl-CoA), EC 1.1.1.35
   3-Oxododecanoyl-CoA + H+ + Nicotinamide adenine dinucleotide - reduced <=> (S)-3-Hydroxydodecanoyl-CoA + Nicotinamide adenine dinucleotide  (cytosol)
   Genes: WP_068724314.1 or WP_068725155.1

40. 3-hydroxyacyl-CoA dehydrogenase (3-oxododecanoyl-CoA), EC 1.1.1.35
   (S)-3-Hydroxydodecanoyl-CoA + Nicotinamide adenine dinucleotide => 3-Oxododecanoyl-CoA + H+ + Nicotinamide adenine dinucleotide - reduced  (cytosol)
   Genes: WP_068722972.1

41. 3-hydroxyacyl-CoA dehydrogenase (3-oxooctadecanoyl-CoA), peroxisomal, EC 1.1.1.35
   3-Oxooctadecanoyl-CoA + H+ + Nicotinamide adenine dinucleotide - reduced <=> (S)-3-Hydroxyoctadecanoyl-CoA + Nicotinamide adenine dinucleotide  (cytosol)
   Genes: WP_068724314.1

42. 3-hydroxyacyl-CoA dehydrogenase (3-oxooctadecanoyl-CoA), EC 1.1.1.35
   (S)-3-Hydroxyoctadecanoyl-CoA + Nicotinamide adenine dinucleotide => 3-Oxooctadecanoyl-CoA + H+ + Nicotinamide adenine dinucleotide - reduced  (cytosol)
   Genes: WP_068722972.1